# Starch and sucrose metabolism - Dendrobium catenatum
KEGG pathway dct00500
Organism: Dendrobium catenatum (Eukaryotes > Plants > Monocots > Orchid family)
The steps and any description are KEGG's general ones. This genome's genes are matched to them by orthology.
Class: Metabolism > Carbohydrate metabolism

## Glycogen biosynthesis, glucose-1P => glycogen/starch (module M00854, complete in this genome)
Step 1: D-Glucose 1-phosphate => UDP-glucose. UTP + D-Glucose 1-phosphate <=> Diphosphate + UDP-glucose (R00289, EC 2.7.7.9). Catalysed by UTP--glucose-1-phosphate uridylyltransferase: 110093903.
Step 2: UDP-glucose => Amylose. UDP-glucose + Amylose <=> UDP + Amylose (R00292, EC 2.4.1.242). Catalysed by granule-bound starch synthase: 110099111.
Step 3: From the substrate of step 1: D-Glucose 1-phosphate => ADP-glucose. ATP + D-Glucose 1-phosphate <=> Diphosphate + ADP-glucose (R00948, EC 2.7.7.27). Catalysed by glucose-1-phosphate adenylyltransferase: 110091967, 110105206, 110112231.
Step 4: ADP-glucose => Amylose. ADP-glucose + Amylose <=> ADP + Amylose (R02421, EC 2.4.1.21, 2.4.1.242). Catalysed by starch synthase: 110108623, 110114545, 110101108, 110099293, 110098702; granule-bound starch synthase: 110099111.
Step 5: Amylose <=> Starch (R02110, EC 2.4.1.18). Catalysed by 1,4-alpha-glucan branching enzyme: 110108062, 110114933, 110105817.

## Glycogen degradation, glycogen => glucose-6P (module M00855, partly present)
Step 1: Starch => D-Glucose 1-phosphate. Starch + Orthophosphate <=> Amylose + D-Glucose 1-phosphate (R02111, EC 2.4.1.1). Catalysed by glycogen phosphorylase: 110092826, 110111898; 4-alpha-glucanotransferase: 110102910, 110104720.
Step 2: D-Glucose 1-phosphate <=> D-Glucose 6-phosphate (R08639, EC 5.4.2.2). Catalysed by phosphoglucomutase: 110115522, 110110112.

## Further reactions
  Starch => Maltodextrin. Starch + n H2O <=> (n+1) Maltodextrin (R11261, EC 3.2.1.68). Catalysed by isoamylase: 110113494, 110112664, 110116694.
  D-Glucose => D-Glucose 6-phosphate. ATP + D-Glucose <=> ADP + D-Glucose 6-phosphate (R00299, EC 2.7.1.1). Catalysed by hexokinase: 110105045, 110095985, 110114236, 110098503.
  alpha,alpha-Trehalose => D-Glucose. alpha,alpha-Trehalose + H2O <=> 2 D-Glucose (R00010, EC 3.2.1.28). Catalysed by alpha,alpha-trehalase: 110094182, 110094183, 110111283.
  D-Glucose 6-phosphate <=> D-Fructose 6-phosphate (R00771, EC 5.3.1.9). Catalysed by glucose-6-phosphate isomerase: 110097894, 110113166.
  UDP-glucose + D-Glucose 6-phosphate => alpha,alpha'-Trehalose 6-phosphate. UDP-glucose + alpha-D-Glucose 6-phosphate <=> UDP + alpha,alpha'-Trehalose 6-phosphate (R02737, EC 2.4.1.15). Catalysed by trehalose 6-phosphate synthase/phosphatase: 110092501, 110098996, 110094622, 110093256, 110095313, 110100383, 110094674, 110105403, 110111843, 110094760, 110115679.
  alpha,alpha'-Trehalose 6-phosphate => alpha,alpha-Trehalose. alpha,alpha'-Trehalose 6-phosphate + H2O <=> alpha,alpha-Trehalose + Orthophosphate (R02778, EC 3.1.3.12). Catalysed by trehalose 6-phosphate phosphatase: 110110602, 110103699, 110110366, 110106743, 110114612, 110108403, 110105805, 110093750, 110105846, 110094626; trehalose 6-phosphate synthase/phosphatase: 110092501, 110098996, 110094622, 110093256, 110095313, 110100383, 110094674, 110105403, 110111843, 110094760, 110115679.
  Cellobiose => D-Glucose. Cellobiose + H2O <=> 2 D-Glucose (R00306, EC 3.2.1.21). Catalysed by beta-glucosidase: 110109642, 110116159, 110100144, 110095760, 110095762, 110107248, 110107269, 114578346; beta-glucosidase: 110092217, 110095267, 110095269, 110095272, 110095291.
  Cellulose => Cellodextrin. Cellulose + H2O <=> Cellulose + Cellodextrin (R11307, EC 3.2.1.4). Catalysed by endoglucanase: 110096223, 110099536, 110111640, 110098752, 110105225, 110103790, 110105789, 110111735, 110104138, 110109627, 110097837.
  Cellodextrin => Cellobiose + D-Glucose. Cellodextrin + (n-2) H2O <=> (n-2) D-Glucose + Cellobiose (R02887, EC 3.2.1.21). Catalysed by beta-glucosidase: 110109642, 110116159, 110100144, 110095760, 110095762, 110107248, 110107269, 114578346; beta-glucosidase: 110092217, 110095267, 110095269, 110095272, 110095291.
  Cellodextrin <=> Cellobiose (R11308, EC 3.2.1.4). Catalysed by endoglucanase: 110096223, 110099536, 110111640, 110098752, 110105225, 110103790, 110105789, 110111735, 110104138, 110109627, 110097837.
  ADP-glucose => D-Glucose 1-phosphate. ADP-glucose + H2O <=> AMP + D-Glucose 1-phosphate (R00951, EC 3.6.1.21). Catalysed by ADP-sugar diphosphatase: 110093164.
  Starch <=> Dextrin + Maltose (R02112, EC 3.2.1.1, 3.2.1.2). Catalysed by alpha-amylase: 110106284, 110112174, 110115878; beta-amylase: 110111892, 110099210, 110099000, 110109874, 110103332, 110094412.
  Maltose => D-Glucose. Maltose + H2O <=> 2 D-Glucose (R00028, EC 3.2.1.20). Catalysed by alpha-glucosidase: 110104891.
  Maltose => D-Glucose + Amylose. Amylose + n D-Glucose <=> n Maltose (R05196, EC 2.4.1.25). Catalysed by 4-alpha-glucanotransferase: 110102910, 110104720.
  Maltodextrin => Maltose. Maltodextrin + H2O <=> Maltose (R11262, EC 3.2.1.1, 3.2.1.2). Catalysed by alpha-amylase: 110106284, 110112174, 110115878; beta-amylase: 110111892, 110099210, 110099000, 110109874, 110103332, 110094412.
  UDP-glucose => D-Glucose 1-phosphate. UDP-glucose + H2O <=> UMP + D-Glucose 1-phosphate (R00287, EC 3.6.1.9). Catalysed by ectonucleotide pyrophosphatase/phosphodiesterase family member 1/3: 110109950.
  UDP-glucose => Sucrose 6'-phosphate. UDP-glucose + D-Fructose 6-phosphate <=> UDP + Sucrose 6'-phosphate (R00766, EC 2.4.1.14). Catalysed by sucrose-phosphate synthase: 110103949, 110094355, 110108196.
  Sucrose 6'-phosphate => Sucrose. Sucrose 6'-phosphate + H2O <=> Sucrose + Orthophosphate (R00805, EC 3.1.3.24). Catalysed by sucrose-6-phosphatase: 110107244.
  Sucrose => D-Glucose + D-Fructose. Sucrose + H2O <=> D-Fructose + D-Glucose (R00801, EC 3.2.1.20, 3.2.1.26). Catalysed by alpha-glucosidase: 110104891; beta-fructofuranosidase: 110114607, 110096666.
  D-Fructose => D-Fructose 6-phosphate. ATP + D-Fructose <=> ADP + D-Fructose 6-phosphate (R00760, EC 2.7.1.1, 2.7.1.4). Catalysed by hexokinase: 110105045, 110095985, 110114236, 110098503; fructokinase: 110099222, 110116405, 110094509, 110105696, 110094614, 110095303, 110094134, 110094136, 110113984.
  D-Fructose + UDP-glucose => Sucrose. UDP-glucose + D-Fructose <=> UDP + Sucrose (R00806, EC 2.4.1.13). Catalysed by sucrose synthase: 110110417, 110111733, 110103989, 110092960.
  Sucrose 6-phosphate => D-Fructose + D-Glucose 6-phosphate. Sucrose 6-phosphate + H2O <=> D-Fructose + D-Glucose 6-phosphate (R03921, EC 3.2.1.26). Catalysed by beta-fructofuranosidase: 110114607, 110096666.
  1,3-beta-D-Glucan => D-Glucose. 1,3-beta-D-Glucan + H2O <=> D-Glucose + 1,3-beta-D-Glucan (R00308, EC 3.2.1.39). Catalysed by glucan endo-1,3-beta-glucosidase 1/2/3: 110107004, 110111787; glucan endo-1,3-beta-glucosidase 4: 110095464, 110102174; glucan endo-1,3-beta-glucosidase 5/6: 110108957, 110106382, 110109855.
  beta-D-Glucoside => D-Glucose. beta-D-Glucoside + H2O <=> D-Glucose + ROH (R03527, EC 3.2.1.21). Catalysed by beta-glucosidase: 110109642, 110116159, 110100144, 110095760, 110095762, 110107248, 110107269, 114578346; beta-glucosidase: 110092217, 110095267, 110095269, 110095272, 110095291.

## Modules complete in this genome
  Glycogen biosynthesis, glucose-1P => glycogen/starch (M00854)
